16bestgem Fistulifera solaris: glycine cleavage
Organism: Fistulifera solaris
3 reactions and 14 genes.

reaction | equation | compartment | EC | gene rule | PMID
glycine dehydrogenase | glycine + a [glycine-cleavage complex H protein] N6-[(R)-lipoyl]-L-lysine + H+ <=> a [glycine-cleavage complex H protein] N6-aminomethyldihydrolipoyl-L-lysine + CO2 | cytosol | - | (FisN_12Hh232 and FisN_12Lh232) or (FisN_7Hh243 and FisN_7Lh243) or (FisN_21Lh175 and FisN_21Hh175) or (FisN_5Hh052 and FisN_5Lh052) | -
aminomethyltransferase | a [glycine-cleavage complex H protein] N6-aminomethyldihydrolipoyl-L-lysine + a tetrahydrofolate <=> a [glycine-cleavage complex H protein] N6-dihydrolipoyl-L-lysine + a 5,10-methylenetetrahydrofolate + ammonium | cytosol | - | (FisN_5Hh467 and FisN_5Lh467) or (FisN_20Lh014 and FisN_20Hh014) | -
dihydrolipoamide dehydrogenase | a [glycine-cleavage complex H protein] N6-dihydrolipoyl-L-lysine + NAD+ <=> a [glycine-cleavage complex H protein] N6-[(R)-lipoyl]-L-lysine + NADH + H+ | cytosol | - | (FisN_8Hh113 and FisN_8Lh113) or (FisN_21Lh175 and FisN_21Hh175) | -

Genes: FisN_12Hh232, FisN_12Lh232, FisN_7Hh243, FisN_7Lh243, FisN_21Lh175, FisN_21Hh175, FisN_5Hh052, FisN_5Lh052, FisN_5Hh467, FisN_5Lh467, FisN_20Lh014, FisN_20Hh014, FisN_8Hh113, FisN_8Lh113